# Protein modification > phosphorylation > TKL protein kinase superfamily > URK kinase families > protein kinase (URK-3)

Organism: Petunia axillaris
Source: MapMan bin assignment (PLAZA 5.0)

Genes assigned to this bin (1):
- Peaxi162Scf00092g01518

Identifier: 18.4.1.29.3
Parent bin: Protein modification > phosphorylation > TKL protein kinase superfamily > URK kinase families
